KBase model GCF_000230955.2: Reactions with no subsystem
Organism: Halobacterium sp. DL1
161 reactions and 93 genes.

1. FACOAL160(ISO) (rxn05250_c0), EC 6.2.1.3
   ATP + CoA + fa6 => PPi + AMP + fa6coa  (cytosol)
   Genes: HALDL1_RS08550 and HALDL1_RS03145 and HALDL1_RS08625 and HALDL1_RS08330 and HALDL1_RS13220

2. citrate hydroxymutase (rxn00973_c0), EC 4.2.1.3
   Citrate <=> Isocitrate  (cytosol)
   Genes: HALDL1_RS01370 and HALDL1_RS14970 and HALDL1_RS03025
   KEGG R01324

3. DNA replication (rxn13783_c0)
   => DNA replication  (cytosol)
   Genes: dnaG [HALDL1_RS11950] and ligA [HALDL1_RS06865] and gyrA [HALDL1_RS06835] and HALDL1_RS04170 and HALDL1_RS04140 and smc [HALDL1_RS04145] and ligA [HALDL1_RS00040] and gyrB [HALDL1_RS06840]

4. GramNegativeBiomass auto biomass (bio1_biomass)
   35.5403 H2O + 40.1102 ATP + 0.00309647 NAD + 0.00309647 NADP + 0.00309647 CoA + 0.00309647 FAD + 0.00309647 Pyridoxal phosphate + 0.00309647 S-Adenosyl-L-methionine + 0.219088 L-Glutamate + 0.00309647 Heme + 0.00309647 Mn2+ + 0.50987 Glycine + 0.00309647 Zn2+ + 0.427934 L-Alanine + 0.135407 GTP + 0.285438 L-Lysine + 0.200831 L-Aspartate + 0.00309647 GSH + 0.00309647 Sulfate + 0.246697 L-Arginine + 0.0841036 CTP + 0.219088 L-Glutamine + 0.179456 L-Serine + 0.00309647 TPP + 0.00309647 Cu2+ + 0.127801 L-Methionine + 0.0908319 UTP + 0.00309647 Ca2+ + 0.0472019 L-Tryptophan + 0.154519 L-Phenylalanine + 0.120677 L-Tyrosine + 0.0761465 L-Cysteine + 0.00309647 Tetrahydrofolate + 0.00309647 Cl- + 0.375389 L-Leucine + 0.0107641 dATP + 0.00309647 Putrescine + 0.0792636 L-Histidine + 0.184355 L-Proline + 0.200831 L-Asparagine + 0.00309647 Co2+ + 0.352233 L-Valine + 0.211073 L-Threonine + 0.00309647 Calomide + 0.00309647 10-Formyltetrahydrofolate + 0.00309647 K+ + 0.00309647 Riboflavin + 0.0212718 dGTP + 0.00309647 Mg + 0.00309647 Spermidine + 0.241799 L-Isoleucine + 0.00309647 5-Methyltetrahydrofolate + 0.0212718 dCTP + 0.0107641 TTP + 0.00309647 Siroheme + 0.0250106 Bactoprenyl diphosphate + 0.00309647 Fe2+ + 0.00309647 fe3 + 0.00309647 ACP + 0.00309647 2-Demethylmenaquinone 8 + 0.0250106 core oligosaccharide lipid A + 0.00309647 Menaquinone 8 + 0.010648 phosphatidylethanolamine dioctadecanoyl + 0.010648 Phosphatidylglycerol dioctadecanoyl + 0.00309647 Ubiquinone-8 + 0.0250106 Peptidoglycan polymer (n subunits) + 0.010648 Diisoheptadecanoylphosphatidylethanolamine + 0.010648 Dianteisoheptadecanoylphosphatidylethanolamine + 0.010648 Diisoheptadecanoylphosphatidylglycerol + 0.010648 Dianteisoheptadecanoylphosphatidylglycerol + 0.010648 Stearoylcardiolipin (B. subtilis) + 0.010648 Isoheptadecanoylcardiolipin (B. subtilis) + 0.010648 Anteisoheptadecanoylcardiolipin (B. subtilis) + Protein biosynthesis + DNA replication + RNA transcription => 40 ADP + 39.9969 Phosphate + 0.48459 PPi + 40 H+ + 0.00309647 Dimethylbenzimidazole + 0.00309647 Cobinamide + Biomass + 0.00309647 apo-ACP + 0.0250106 Peptidoglycan polymer (n-1 subunits)  (cytosol)

5. Peptidoglycan subunit synthesis (rxn10199_c0)
   Undecaprenyl-diphospho-N-acetylmuramoyl--N-acetylglucosamine-L-ala-D-glu-meso-2-6-diaminopimeloyl-D-ala-D-ala + Peptidoglycan polymer (n-1 subunits) => Bactoprenyl diphosphate + Peptidoglycan polymer (n subunits)  (cytosol)

6. isohexadecanoyl-CDPdiacylglycerol-serine O-phosphatidyltransferase (rxn10231_c0), EC 2.7.8.8
   L-Serine + CDP-1,2-diisohexadecanoylglycerol => CMP + 2 H+ + Diisohexadecanoylphosphatidylserine  (cytosol)
   Genes: HALDL1_RS06535

7. isohexadecanoyl-phosphatidylserine decarboxylase (rxn10237_c0), EC 4.1.1.65
   2 H+ + Diisohexadecanoylphosphatidylserine <=> CO2 + Diisohexadecanoylphosphatidylethanolamine  (cytosol)
   Genes: HALDL1_RS00670

8. aminopeptidase (rxn12637_c0), EC 3.4.13.18
   H2O + gly-asp-L <=> Glycine + L-Aspartate  (cytosol)
   Genes: map [HALDL1_RS12395] or HALDL1_RS07750

9. Gly-Phe aminopeptidase (rxn12846_c0), EC 3.4.11.2
   H2O + Gly-Phe <=> Glycine + L-Phenylalanine  (cytosol)
   Genes: map [HALDL1_RS12395] or HALDL1_RS07750

10. aminopeptidase (rxn12641_c0), EC 3.4.13.18
   H2O + L-alanylglycine <=> Glycine + L-Alanine  (cytosol)
   Genes: map [HALDL1_RS12395] or HALDL1_RS07750

11. Gly-Try aminopeptidase (rxn12847_c0), EC 3.4.11.2
   H2O + Gly-Tyr <=> Glycine + L-Tyrosine  (cytosol)
   Genes: map [HALDL1_RS12395] or HALDL1_RS07750

12. aminopeptidase (rxn12646_c0), EC 3.4.13.18
   H2O + Gly-Gln <=> Glycine + L-Glutamine  (cytosol)
   Genes: map [HALDL1_RS12395] or HALDL1_RS07750

13. Gly-Cys aminopeptidase (rxn12844_c0), EC 3.4.11.2
   H2O + Gly-Cys <=> Glycine + L-Cysteine  (cytosol)
   Genes: map [HALDL1_RS12395] or HALDL1_RS07750

14. methionyl aminopeptidase (rxn12634_c0)
   H2O + gly-glu-L <=> L-Glutamate + Glycine  (cytosol)
   Genes: map [HALDL1_RS12395] or HALDL1_RS07750

15. methionyl aminopeptidase (rxn12640_c0)
   H2O + ala-L-glu-L <=> L-Glutamate + L-Alanine  (cytosol)
   Genes: map [HALDL1_RS12395] or HALDL1_RS07750

16. 4-Hydroxy-L-glutamate:2-oxoglutarate aminotransferase (rxn02339_c0), EC 2.6.1.23
   2-Oxoglutarate + 4-Hydroxy-L-glutamate <=> L-Glutamate + 4-Hydroxy-2-oxoglutarate  (cytosol)
   Genes: HALDL1_RS00045 and HALDL1_RS05575 and HALDL1_RS04905 and HALDL1_RS04245 and HALDL1_RS11870
   KEGG R03266

17. methionyl aminopeptidase (rxn12644_c0)
   H2O + ala-L-Thr-L <=> L-Alanine + L-Threonine  (cytosol)
   Genes: map [HALDL1_RS12395] or HALDL1_RS07750

18. aminopeptidase (rxn12639_c0), EC 3.4.13.18
   H2O + Ala-Gln <=> L-Alanine + L-Glutamine  (cytosol)
   Genes: map [HALDL1_RS12395] or HALDL1_RS07750

19. aminopeptidase (rxn12633_c0), EC 3.4.13.18
   H2O + ala-L-asp-L <=> L-Alanine + L-Aspartate  (cytosol)
   Genes: map [HALDL1_RS12395] or HALDL1_RS07750

20. aminopeptidase (rxn12642_c0), EC 3.4.13.18
   H2O + Ala-His <=> L-Alanine + L-Histidine  (cytosol)
   Genes: map [HALDL1_RS12395] or HALDL1_RS07750

21. methionyl aminopeptidase (rxn12636_c0)
   H2O + H+ + met-L-ala-L <=> L-Alanine + L-Methionine  (cytosol)
   Genes: map [HALDL1_RS12395] or HALDL1_RS07750

22. aminopeptidase (rxn12635_c0), EC 3.4.13.18
   H2O + Gly-Met <=> Glycine + L-Methionine  (cytosol)
   Genes: map [HALDL1_RS12395] or HALDL1_RS07750

23. Gly-Leu aminopeptidase (rxn12845_c0), EC 3.4.11.2
   H2O + Gly-Leu <=> Glycine + L-Leucine  (cytosol)
   Genes: map [HALDL1_RS12395] or HALDL1_RS07750

24. methionyl aminopeptidase (rxn12645_c0)
   H2O + gly-asn-L <=> Glycine + L-Asparagine  (cytosol)
   Genes: map [HALDL1_RS12395] or HALDL1_RS07750

25. isopentadecanoyl-CDPdiacylglycerol:sn-glycerol-3-phosphate 3-phosphatidyltransferase (rxn10262_c0), EC 2.7.8.5
   Glycerol-3-phosphate + CDP-1,2-diisopentadecanoylglycerol <=> CMP + Diisopentadecanoylphosphatidylglycerophosphate  (cytosol)
   Genes: HALDL1_RS09310

26. isotetradecanoyl-CDPdiacylglycerol-serine O-phosphatidyltransferase (rxn10228_c0), EC 2.7.8.8
   L-Serine + CDP-1,2-diisotetradecanoylglycerol => CMP + 2 H+ + Diisotetradecanoylphosphatidylserine  (cytosol)
   Genes: HALDL1_RS06535

27. isotetradecanoyl-phosphatidylserine decarboxylase (rxn10234_c0), EC 4.1.1.65
   2 H+ + Diisotetradecanoylphosphatidylserine <=> CO2 + Diisotetradecanoylphosphatidylethanolamine  (cytosol)
   Genes: HALDL1_RS00670

28. anteisopentadecanoyl-CDPdiacylglycerol-serine O-phosphatidyltransferase (rxn10230_c0), EC 2.7.8.8
   L-Serine + CDP-1,2-dianteisopentadecanoylglycerol => CMP + 2 H+ + Dianteisopentadecanoylphosphatidylserine  (cytosol)
   Genes: HALDL1_RS06535

29. anteisopentadecanoyl-phosphatidylserine decarboxylase (rxn10236_c0), EC 4.1.1.65
   2 H+ + Dianteisopentadecanoylphosphatidylserine <=> CO2 + Dianteisopentadecanoylphosphatidylethanolamine  (cytosol)
   Genes: HALDL1_RS00670

30. 4-methyl-pentanoyl-ACP:malonyl-[acyl-carrier-protein] C-acyltransferase (decarboxylating) (rxn05413_c0), EC 2.3.1.0
   Malonyl-acyl-carrierprotein- + 4-methyl-pentanoyl-ACP => CO2 + ACP + 6-methyl-3-oxo-heptanoyl-ACP  (cytosol)
   Genes: HALDL1_RS08365

31. 3-methylbutanoyl-CoA:[acyl-carrier-protein] transferase (rxn05383_c0), EC 2.3.1.0
   Isovaleryl-CoA + ACP => CoA + H+ + isovaleryl-ACP  (cytosol)

32. 3-methylbutanoyl-ACP:malonyl-[acyl-carrier-protein] C-acyltransferase (decarboxylating) (rxn05384_c0), EC 2.3.1.0
   Malonyl-acyl-carrierprotein- + isovaleryl-ACP => CO2 + ACP + 5-methyl-3-oxo-hexanoyl-ACP  (cytosol)
   Genes: HALDL1_RS08365

33. 2-methylbutanoyl-CoA:[acyl-carrier-protein] transferase (rxn05358_c0), EC 2.3.1.0
   2-Methylbutyryl-CoA + ACP => CoA + H+ + 2-methylbutyryl-ACP  (cytosol)

34. 4-methyl-3-oxo-hexanoyl-ACP:malonyl-[acyl-carrier-protein] C-acyltransferase (decarboxylating) (rxn05359_c0), EC 2.3.1.0
   Malonyl-acyl-carrierprotein- + 2-methylbutyryl-ACP => CO2 + ACP + 4-methyl-3-oxo-hexanoyl-ACP  (cytosol)
   Genes: HALDL1_RS08365

35. [Acyl-carrier-protein] acetyltransferase (rxn05457_c0)
   Myristoyl-CoA + ACP => CoA + Myristoyl-ACP  (cytosol)

36. [Acyl-carrier-protein] acetyltransferase (rxn12933_c0)
   Lauroyl-CoA + ACP => CoA + Dodecanoyl-ACP  (cytosol)

37. 4-methyl-3-oxo-hexanoyl-ACP:NADP+ oxidoreductase (rxn05360_c0), EC 1.1.1.0
   NADPH + H+ + 4-methyl-3-oxo-hexanoyl-ACP <=> NADP + 4-methyl-3-hydroxy-hexanoyl-ACP  (cytosol)
   Genes: HALDL1_RS08450 and HALDL1_RS09325 and HALDL1_RS02990 and HALDL1_RS08630 and HALDL1_RS03240 and HALDL1_RS09440 and HALDL1_RS13580 and HALDL1_RS09445

38. 4-methyl-3-hydroxy-hexanoyl-ACP hydro-lyase (rxn05361_c0), EC 4.2.1.0
   4-methyl-3-hydroxy-hexanoyl-ACP => H2O + 4-methyl-trans-hex-2-enoyl-ACP  (cytosol)

39. 4-methyl-trans-hex-2-enoyl-ACP:NAD+ oxidoreductase (A-specific) (rxn05433_c0), EC 1.3.1.0
   NADH + H+ + 4-methyl-trans-hex-2-enoyl-ACP => NAD + 4-methyl-hexanoyl-ACP  (cytosol)

40. 4-methyl-hexanoyl-ACP:malonyl-[acyl-carrier-protein] C-acyltransferase (decarboxylating) (rxn05363_c0), EC 2.3.1.0
   Malonyl-acyl-carrierprotein- + 4-methyl-hexanoyl-ACP => CO2 + ACP + 6-methyl-3-oxo-octanoyl-ACP  (cytosol)
   Genes: HALDL1_RS08365

41. 6-methyl-3-oxo-octanoyl-ACP:NADP+ oxidoreductase (rxn05364_c0), EC 1.1.1.0
   NADPH + H+ + 6-methyl-3-oxo-octanoyl-ACP <=> NADP + 6-methyl-3-hydroxy-octanoyl-ACP  (cytosol)
   Genes: HALDL1_RS08450 and HALDL1_RS09325 and HALDL1_RS02990 and HALDL1_RS08630 and HALDL1_RS03240 and HALDL1_RS09440 and HALDL1_RS13580 and HALDL1_RS09445

42. 6-methyl-3-hydroxy-octanoyl-ACP hydro-lyase (rxn05365_c0), EC 4.2.1.0
   6-methyl-3-hydroxy-octanoyl-ACP => H2O + 6-methyl-trans-oct-2-enoyl-ACP  (cytosol)

43. 6-methyl-trans-oct-2-enoyl-ACP:NAD+ oxidoreductase (A-specific) (rxn05434_c0), EC 1.3.1.0
   NADH + H+ + 6-methyl-trans-oct-2-enoyl-ACP => NAD + 6-methyl-octanoyl-ACP  (cytosol)

44. 6-methyl-octanoyl-ACP:malonyl-[acyl-carrier-protein] C-acyltransferase (decarboxylating) (rxn05367_c0), EC 2.3.1.0
   Malonyl-acyl-carrierprotein- + 6-methyl-octanoyl-ACP => CO2 + ACP + 8-methyl-3-oxo-decanoyl-ACP  (cytosol)
   Genes: HALDL1_RS08365

45. 8-methyl-3-oxo-decanoyl-ACP:NADP+ oxidoreductase (rxn05368_c0), EC 1.1.1.0
   NADPH + H+ + 8-methyl-3-oxo-decanoyl-ACP <=> NADP + 8-methyl-3-hydroxy-decanoyl-ACP  (cytosol)
   Genes: HALDL1_RS08450 and HALDL1_RS09325 and HALDL1_RS02990 and HALDL1_RS08630 and HALDL1_RS03240 and HALDL1_RS09440 and HALDL1_RS13580 and HALDL1_RS09445

46. 8-methyl-3-hydroxy-decanoyl-ACP hydro-lyase (rxn05369_c0), EC 4.2.1.0
   8-methyl-3-hydroxy-decanoyl-ACP => H2O + 8-methyl-trans-dec-2-enoyl-ACP  (cytosol)

47. 8-methyl-trans-dec-2-enoyl-ACP:NAD+ oxidoreductase (A-specific) (rxn05435_c0), EC 1.3.1.0
   NADH + H+ + 8-methyl-trans-dec-2-enoyl-ACP => NAD + 8-methyl-decanoyl-ACP  (cytosol)

48. 8-methyl-decanoyl-ACP:malonyl-[acyl-carrier-protein] C-acyltransferase (decarboxylating) (rxn05371_c0), EC 2.3.1.0
   Malonyl-acyl-carrierprotein- + 8-methyl-decanoyl-ACP => CO2 + ACP + 10-methyl-3-oxo-dodecanoyl-ACP  (cytosol)
   Genes: HALDL1_RS08365

49. 10-methyl-3-oxo-dodecanoyl-ACP:NADP+ oxidoreductase (rxn05372_c0), EC 1.1.1.0
   NADPH + H+ + 10-methyl-3-oxo-dodecanoyl-ACP <=> NADP + 10-methyl-3-hydroxy-dodecanoyl-ACP  (cytosol)
   Genes: HALDL1_RS08450 and HALDL1_RS09325 and HALDL1_RS02990 and HALDL1_RS08630 and HALDL1_RS03240 and HALDL1_RS09440 and HALDL1_RS13580 and HALDL1_RS09445

50. 10-methyl-3-hydroxy-dodecanoyl-ACP hydro-lyase (rxn05373_c0), EC 4.2.1.0
   10-methyl-3-hydroxy-dodecanoyl-ACP => H2O + 10-methyl-trans-dodec-2-enoyl-ACP  (cytosol)

51. 10-methyl-trans-dodec-2-enoyl-ACP:NAD+ oxidoreductase (A-specific) (rxn05436_c0), EC 1.3.1.0
   NADH + H+ + 10-methyl-trans-dodec-2-enoyl-ACP => NAD + 10-methyl-dodecanoyl-ACP  (cytosol)

52. 10-methyl-dodecanoyl-ACP:malonyl-[acyl-carrier-protein] C-acyltransferase (decarboxylating) (rxn05375_c0), EC 2.3.1.0
   Malonyl-acyl-carrierprotein- + 10-methyl-dodecanoyl-ACP => CO2 + ACP + 12-methyl-3-oxo-tetra-decanoyl-ACP  (cytosol)
   Genes: HALDL1_RS08365

53. 12-methyl-3-oxo-tetra-decanoyl-ACP:NADP+ oxidoreductase (rxn05376_c0), EC 1.1.1.0
   NADPH + H+ + 12-methyl-3-oxo-tetra-decanoyl-ACP <=> NADP + 12-methyl-3-hydroxy-tetra-decanoyl-ACP  (cytosol)
   Genes: HALDL1_RS08450 and HALDL1_RS09325 and HALDL1_RS02990 and HALDL1_RS08630 and HALDL1_RS03240 and HALDL1_RS09440 and HALDL1_RS13580 and HALDL1_RS09445

54. 12-methyl-3-hydroxy-tetra-decanoyl-ACP hydro-lyase (rxn05377_c0), EC 4.2.1.0
   12-methyl-3-hydroxy-tetra-decanoyl-ACP => H2O + 12-methyl-trans-tetra-dec-2-enoyl-ACP  (cytosol)

55. 12-methyl-trans-tetra-dec-2-enoyl-ACP:NAD+ oxidoreductase (A-specific) (rxn05437_c0), EC 1.3.1.0
   NADH + H+ + 12-methyl-trans-tetra-dec-2-enoyl-ACP => NAD + 12-methyl-tetra-decanoyl-ACP  (cytosol)

56. 12-methyl-tetra-decanoyl-ACP:malonyl-[acyl-carrier-protein] C-acyltransferase (decarboxylating) (rxn05379_c0), EC 2.3.1.0
   Malonyl-acyl-carrierprotein- + 12-methyl-tetra-decanoyl-ACP => CO2 + ACP + 14-methyl-3-oxo-hexa-decanoyl-ACP  (cytosol)
   Genes: HALDL1_RS08365

57. 14-methyl-3-oxo-hexa-decanoyl-ACP:NADP+ oxidoreductase (rxn05380_c0), EC 1.1.1.0
   NADPH + H+ + 14-methyl-3-oxo-hexa-decanoyl-ACP <=> NADP + 14-methyl-3-hydroxy-hexa-decanoyl-ACP  (cytosol)
   Genes: HALDL1_RS08450 and HALDL1_RS09325 and HALDL1_RS02990 and HALDL1_RS08630 and HALDL1_RS03240 and HALDL1_RS09440 and HALDL1_RS13580 and HALDL1_RS09445

58. 14-methyl-3-hydroxy-hexa-decanoyl-ACP hydro-lyase (rxn05381_c0), EC 4.2.1.0
   14-methyl-3-hydroxy-hexa-decanoyl-ACP => H2O + 14-methyl-trans-hexa-dec-2-enoyl-ACP  (cytosol)

59. 14-methyl-trans-hexa-dec-2-enoyl-ACP:NAD+ oxidoreductase (A-specific) (rxn05438_c0), EC 1.3.1.0
   NADH + H+ + 14-methyl-trans-hexa-dec-2-enoyl-ACP => NAD + 14-methyl-hexa-decanoyl-ACP  (cytosol)

60. 14-methyl-hexa-decanoyl-ACP:[acyl-carrier-protein] transferase (rxn05452_c0), EC 2.3.1.0
   CoA + 2 H+ + 14-methyl-hexa-decanoyl-ACP => fa12coa + ACP  (cytosol)

61. anteisoheptadecanoyl-1-acylglycerol-3-phosphate O-acyltransferase (rxn10215_c0), EC 2.3.1.51
   fa12coa + 1-anteisoheptadecanoyl-sn-glycerol 3-phosphate => CoA + H+ + 1,2-dianteisoheptadecanoyl-sn-glycerol 3-phosphate  (cytosol)

62. anteisoheptadecanoyl-phosphatidate cytidylyltransferase (rxn10221_c0), EC 2.7.7.41
   CTP + 1,2-dianteisoheptadecanoyl-sn-glycerol 3-phosphate => PPi + H+ + CDP-1,2-dianteisoheptadecanoylglycerol  (cytosol)

63. anteisoheptadecanoyl-CDPdiacylglycerol-serine O-phosphatidyltransferase (rxn10227_c0), EC 2.7.8.8
   L-Serine + CDP-1,2-dianteisoheptadecanoylglycerol => CMP + 2 H+ + Dianteisoheptadecanoylphosphatidylserine  (cytosol)
   Genes: HALDL1_RS06535

64. anteisoheptadecanoyl-phosphatidylserine decarboxylase (rxn10233_c0), EC 4.1.1.65
   2 H+ + Dianteisoheptadecanoylphosphatidylserine <=> CO2 + Dianteisoheptadecanoylphosphatidylethanolamine  (cytosol)
   Genes: HALDL1_RS00670

65. anteisoheptadecanoyl-CDPdiacylglycerol:sn-glycerol-3-phosphate 3-phosphatidyltransferase (rxn10260_c0), EC 2.7.8.5
   Glycerol-3-phosphate + CDP-1,2-dianteisoheptadecanoylglycerol <=> CMP + Dianteisoheptadecanoylphosphatidylglycerophosphate  (cytosol)
   Genes: HALDL1_RS09310

66. anteisoheptadecanoyl-Phosphatidylglycerophosphate phosphohydrolase (rxn10266_c0), EC 3.1.3.27
   H2O + Dianteisoheptadecanoylphosphatidylglycerophosphate => Phosphate + H+ + Dianteisoheptadecanoylphosphatidylglycerol  (cytosol)

67. anteisoheptadecanoyl-cardiolipin synthase (rxn10338_c0)
   2 Dianteisoheptadecanoylphosphatidylglycerol => Glycerol + Anteisoheptadecanoylcardiolipin (B. subtilis)  (cytosol)

68. anteisoheptadecanoyl-glycerol-3-phosphate O-acyltransferase (rxn10206_c0), EC 2.3.1.15
   Glycerol-3-phosphate + fa12coa => CoA + 1-anteisoheptadecanoyl-sn-glycerol 3-phosphate  (cytosol)

69. 5-methyl-3-oxo-hexanoyl-ACP:NADP+ oxidoreductase (rxn05385_c0), EC 1.1.1.0
   NADPH + H+ + 5-methyl-3-oxo-hexanoyl-ACP <=> NADP + 5-methyl-3-hydroxy-hexanoyl-ACP  (cytosol)
   Genes: HALDL1_RS08450 and HALDL1_RS09325 and HALDL1_RS02990 and HALDL1_RS08630 and HALDL1_RS03240 and HALDL1_RS09440 and HALDL1_RS13580 and HALDL1_RS09445

70. 5-methyl-3-hydroxy-hexanoyl-ACP hydro-lyase (rxn05386_c0), EC 4.2.1.0
   5-methyl-3-hydroxy-hexanoyl-ACP => H2O + 5-methyl-trans-hex-2-enoyl-ACP  (cytosol)

71. 5-methyl-trans-hex-2-enoyl-ACP:NAD+ oxidoreductase (A-specific) (rxn05439_c0), EC 1.3.1.0
   NADH + H+ + 5-methyl-trans-hex-2-enoyl-ACP => NAD + 5-methyl-hexanoyl-ACP  (cytosol)

72. 5-methyl-hexanoyl-ACP:malonyl-[acyl-carrier-protein] C-acyltransferase (decarboxylating) (rxn05388_c0), EC 2.3.1.0
   Malonyl-acyl-carrierprotein- + 5-methyl-hexanoyl-ACP => CO2 + ACP + 7-methyl-3-oxo-octanoyl-ACP  (cytosol)
   Genes: HALDL1_RS08365

73. 7-methyl-3-oxo-octanoyl-ACP:NADP+ oxidoreductase (rxn05389_c0), EC 1.1.1.0
   NADPH + H+ + 7-methyl-3-oxo-octanoyl-ACP <=> NADP + 7-methyl-3-hydroxy-octanoyl-ACP  (cytosol)
   Genes: HALDL1_RS08450 and HALDL1_RS09325 and HALDL1_RS02990 and HALDL1_RS08630 and HALDL1_RS03240 and HALDL1_RS09440 and HALDL1_RS13580 and HALDL1_RS09445

74. 7-methyl-3-hydroxy-octanoyl-ACP hydro-lyase (rxn05390_c0), EC 4.2.1.0
   7-methyl-3-hydroxy-octanoyl-ACP => H2O + 7-methyl-trans-oct-2-enoyl-ACP  (cytosol)

75. 7-methyl-trans-oct-2-enoyl-ACP:NAD+ oxidoreductase (A-specific) (rxn05440_c0), EC 1.3.1.0
   NADH + H+ + 7-methyl-trans-oct-2-enoyl-ACP => NAD + 7-methyl-octanoyl-ACP  (cytosol)

76. 7-methyl-octanoyl-ACP:malonyl-[acyl-carrier-protein] C-acyltransferase (decarboxylating) (rxn05392_c0), EC 2.3.1.0
   Malonyl-acyl-carrierprotein- + 7-methyl-octanoyl-ACP => CO2 + ACP + 9-methyl-3-oxo-decanoyl-ACP  (cytosol)
   Genes: HALDL1_RS08365

77. 9-methyl-3-oxo-decanoyl-ACP:NADP+ oxidoreductase (rxn05393_c0), EC 1.1.1.0
   NADPH + H+ + 9-methyl-3-oxo-decanoyl-ACP <=> NADP + 9-methyl-3-hydroxy-decanoyl-ACP  (cytosol)
   Genes: HALDL1_RS08450 and HALDL1_RS09325 and HALDL1_RS02990 and HALDL1_RS08630 and HALDL1_RS03240 and HALDL1_RS09440 and HALDL1_RS13580 and HALDL1_RS09445

78. 9-methyl-3-hydroxy-decanoyl-ACP hydro-lyase (rxn05394_c0), EC 4.2.1.0
   9-methyl-3-hydroxy-decanoyl-ACP => H2O + 9-methyl-trans-dec-2-enoyl-ACP  (cytosol)

79. 9-methyl-trans-dec-2-enoyl-ACP:NAD+ oxidoreductase (A-specific) (rxn05441_c0), EC 1.3.1.0
   NADH + H+ + 9-methyl-trans-dec-2-enoyl-ACP => NAD + 9-methyl-decanoyl-ACP  (cytosol)

80. 9-methyl-decanoyl-ACP:malonyl-[acyl-carrier-protein] C-acyltransferase (decarboxylating) (rxn05396_c0), EC 2.3.1.0
   Malonyl-acyl-carrierprotein- + 9-methyl-decanoyl-ACP => CO2 + ACP + 11-methyl-3-oxo-dodecanoyl-ACP  (cytosol)
   Genes: HALDL1_RS08365

81. 11-methyl-3-oxo-dodecanoyl-ACP:NADP+ oxidoreductase (rxn05397_c0), EC 1.1.1.0
   NADPH + H+ + 11-methyl-3-oxo-dodecanoyl-ACP <=> NADP + 11-methyl-3-hydroxy-dodecanoyl-ACP  (cytosol)
   Genes: HALDL1_RS08450 and HALDL1_RS09325 and HALDL1_RS02990 and HALDL1_RS08630 and HALDL1_RS03240 and HALDL1_RS09440 and HALDL1_RS13580 and HALDL1_RS09445

82. 11-methyl-3-hydroxy-dodecanoyl-ACP hydro-lyase (rxn05398_c0), EC 4.2.1.0
   11-methyl-3-hydroxy-dodecanoyl-ACP => H2O + 11-methyl-trans-dodec-2-enoyl-ACP  (cytosol)

83. 11-methyl-trans-dodec-2-enoyl-ACP:NAD+ oxidoreductase (A-specific) (rxn05442_c0), EC 1.3.1.0
   NADH + H+ + 11-methyl-trans-dodec-2-enoyl-ACP => NAD + 11-methyl-dodecanoyl-ACP  (cytosol)

84. 11-methyl-dodecanoyl-ACP:malonyl-[acyl-carrier-protein] C-acyltransferase (decarboxylating) (rxn05400_c0), EC 2.3.1.0
   Malonyl-acyl-carrierprotein- + 11-methyl-dodecanoyl-ACP => CO2 + ACP + 13-methyl-3-oxo-tetra-decanoyl-ACP  (cytosol)
   Genes: HALDL1_RS08365

85. 13-methyl-3-oxo-tetra-decanoyl-ACP:NADP+ oxidoreductase (rxn05401_c0), EC 1.1.1.0
   NADPH + H+ + 13-methyl-3-oxo-tetra-decanoyl-ACP <=> NADP + 13-methyl-3-hydroxy-tetra-decanoyl-ACP  (cytosol)
   Genes: HALDL1_RS08450 and HALDL1_RS09325 and HALDL1_RS02990 and HALDL1_RS08630 and HALDL1_RS03240 and HALDL1_RS09440 and HALDL1_RS13580 and HALDL1_RS09445

86. 13-methyl-3-hydroxy-tetra-decanoyl-ACP hydro-lyase (rxn05402_c0), EC 4.2.1.0
   13-methyl-3-hydroxy-tetra-decanoyl-ACP => H2O + 13-methyl-trans-tetra-dec-2-enoyl-ACP  (cytosol)

87. 13-methyl-trans-tetra-dec-2-enoyl-ACP:NAD+ oxidoreductase (A-specific) (rxn05443_c0), EC 1.3.1.0
   NADH + H+ + 13-methyl-trans-tetra-dec-2-enoyl-ACP => NAD + 13-methyl-tetra-decanoyl-ACP  (cytosol)

88. 13-methyl-tetra-decanoyl-ACP:malonyl-[acyl-carrier-protein] C-acyltransferase (decarboxylating) (rxn05404_c0), EC 2.3.1.0
   Malonyl-acyl-carrierprotein- + 13-methyl-tetra-decanoyl-ACP => CO2 + ACP + 15-methyl-3-oxo-hexa-decanoyl-ACP  (cytosol)
   Genes: HALDL1_RS08365

89. 15-methyl-3-oxo-hexa-decanoyl-ACP:NADP+ oxidoreductase (rxn05405_c0), EC 1.1.1.0
   NADPH + H+ + 15-methyl-3-oxo-hexa-decanoyl-ACP <=> NADP + 15-methyl-3-hydroxy-hexa-decanoyl-ACP  (cytosol)
   Genes: HALDL1_RS08450 and HALDL1_RS09325 and HALDL1_RS02990 and HALDL1_RS08630 and HALDL1_RS03240 and HALDL1_RS09440 and HALDL1_RS13580 and HALDL1_RS09445

90. 15-methyl-3-hydroxy-hexa-decanoyl-ACP hydro-lyase (rxn05406_c0), EC 4.2.1.0
   15-methyl-3-hydroxy-hexa-decanoyl-ACP => H2O + 15-methyl-trans-hexa-dec-2-enoyl-ACP  (cytosol)

91. 15-methyl-trans-hexa-dec-2-enoyl-ACP:NAD+ oxidoreductase (A-specific) (rxn05444_c0), EC 1.3.1.0
   NADH + H+ + 15-methyl-trans-hexa-dec-2-enoyl-ACP => NAD + 15-methyl-hexa-decanoyl-ACP  (cytosol)

92. 15-methyl-hexa-decanoyl-ACP:[acyl-carrier-protein] transferase (rxn05454_c0), EC 2.3.1.0
   CoA + 2 H+ + 15-methyl-hexa-decanoyl-ACP => fa11coa + ACP  (cytosol)

93. isoheptadecanoyl-1-acylglycerol-3-phosphate O-acyltransferase (rxn10214_c0), EC 2.3.1.51
   fa11coa + 1-isoheptadecanoyl-sn-glycerol 3-phosphate => CoA + H+ + 1,2-diisoheptadecanoyl-sn-glycerol 3-phosphate  (cytosol)

94. isoheptadecanoyl-phosphatidate cytidylyltransferase (rxn10220_c0), EC 2.7.7.41
   CTP + 1,2-diisoheptadecanoyl-sn-glycerol 3-phosphate => PPi + H+ + CDP-1,2-diisoheptadecanoylglycerol  (cytosol)

95. isoheptadecanoyl-CDPdiacylglycerol-serine O-phosphatidyltransferase (rxn10226_c0), EC 2.7.8.8
   L-Serine + CDP-1,2-diisoheptadecanoylglycerol => CMP + 2 H+ + Diisoheptadecanoylphosphatidylserine  (cytosol)
   Genes: HALDL1_RS06535

96. isoheptadecanoyl-phosphatidylserine decarboxylase (rxn10232_c0), EC 4.1.1.65
   2 H+ + Diisoheptadecanoylphosphatidylserine <=> CO2 + Diisoheptadecanoylphosphatidylethanolamine  (cytosol)
   Genes: HALDL1_RS00670

97. isoheptadecanoyl-CDPdiacylglycerol:sn-glycerol-3-phosphate 3-phosphatidyltransferase (rxn10259_c0), EC 2.7.8.5
   Glycerol-3-phosphate + CDP-1,2-diisoheptadecanoylglycerol <=> CMP + Diisoheptadecanoylphosphatidylglycerophosphate  (cytosol)
   Genes: HALDL1_RS09310

98. isoheptadecanoyl-Phosphatidylglycerophosphate phosphohydrolase (rxn10265_c0), EC 3.1.3.27
   H2O + Diisoheptadecanoylphosphatidylglycerophosphate => Phosphate + H+ + Diisoheptadecanoylphosphatidylglycerol  (cytosol)

99. isoheptadecanoyl-cardiolipin synthase (rxn10337_c0)
   2 Diisoheptadecanoylphosphatidylglycerol => Glycerol + Isoheptadecanoylcardiolipin (B. subtilis)  (cytosol)

100. isoheptadecanoyl-glycerol-3-phosphate O-acyltransferase (rxn10205_c0), EC 2.3.1.15
   Glycerol-3-phosphate + fa11coa => CoA + 1-isoheptadecanoyl-sn-glycerol 3-phosphate  (cytosol)

101. 6-methyl-3-oxo-heptanoyl-ACP:NADP+ oxidoreductase (rxn05414_c0), EC 1.1.1.0
   NADPH + H+ + 6-methyl-3-oxo-heptanoyl-ACP <=> NADP + 6-methyl-3-hydroxy-heptanoyl-ACP  (cytosol)
   Genes: HALDL1_RS08450 and HALDL1_RS09325 and HALDL1_RS02990 and HALDL1_RS08630 and HALDL1_RS03240 and HALDL1_RS09440 and HALDL1_RS13580 and HALDL1_RS09445

102. NAD kinase (dTTP) (rxn10060_c0), EC 2.7.1.23
   NAD + TTP <=> NADP + H+ + dTDP  (cytosol)
   Genes: HALDL1_RS12530

103. methionyl aminopeptidase (rxn12638_c0)
   H2O + gly-pro-L => Glycine + L-Proline  (cytosol)
   Genes: map [HALDL1_RS12395] or HALDL1_RS07750

104. (S)-2-methylbutanoyl-CoA:oxygen 2,3-oxidoreductase (rxn02268_c0), EC 1.3.99.2
   O2 + 2 2-Methylbutyryl-CoA <=> 2 H2O + 2 Tiglyl-CoA  (cytosol)
   Genes: (HALDL1_RS06505 and HALDL1_RS07665 and HALDL1_RS05805 and HALDL1_RS10435) or (HALDL1_RS09370 and HALDL1_RS09455 and HALDL1_RS03170)

105. FACOAL150(anteiso) (rxn05248_c0), EC 6.2.1.3
   ATP + CoA + fa4 => PPi + AMP + fa4coa  (cytosol)
   Genes: HALDL1_RS03145 and HALDL1_RS08550 and HALDL1_RS08625 and HALDL1_RS08330 and HALDL1_RS13220

106. anteisopentadecanoyl-CDPdiacylglycerol:sn-glycerol-3-phosphate 3-phosphatidyltransferase (rxn10263_c0), EC 2.7.8.5
   Glycerol-3-phosphate + CDP-1,2-dianteisopentadecanoylglycerol <=> CMP + Dianteisopentadecanoylphosphatidylglycerophosphate  (cytosol)
   Genes: HALDL1_RS09310

107. 6-methyl-heptanoyl-ACP:malonyl-[acyl-carrier-protein] C-acyltransferase (decarboxylating) (rxn05417_c0), EC 2.3.1.0
   Malonyl-acyl-carrierprotein- + 6-methyl-heptanoyl-ACP => CO2 + ACP + 8-methyl-3-oxo-nonanoyl-ACP  (cytosol)
   Genes: HALDL1_RS08365

108. 8-methyl-3-oxo-nonanoyl-ACP:NADP+ oxidoreductase (rxn05418_c0), EC 1.1.1.0
   NADPH + H+ + 8-methyl-3-oxo-nonanoyl-ACP <=> NADP + 8-methyl-3-hydroxy-nonanoyl-ACP  (cytosol)
   Genes: HALDL1_RS08450 and HALDL1_RS09325 and HALDL1_RS02990 and HALDL1_RS08630 and HALDL1_RS03240 and HALDL1_RS09440 and HALDL1_RS13580 and HALDL1_RS09445

109. NCAIR synthetase and NCAIR mutase (rxn05229_c0)
   ATP + H2CO3 + AIR => ADP + Phosphate + H+ + 5'-Phosphoribosyl-4-carboxy-5-aminoimidazole  (cytosol)
   Genes: HALDL1_RS05590 and purE [HALDL1_RS05595]

110. Acetyl-CoA:carbon-dioxide ligase (ADP-forming) (rxn06673_c0), EC 6.4.1.2
   Acetyl-CoA + Carboxybiotin-carboxyl-carrier protein => Malonyl-CoA + Holo-[carboxylase]  (cytosol)
   Genes: HALDL1_RS10720
   KEGG R04386

111. RNA transcription (rxn13784_c0)
   => RNA transcription  (cytosol)
   Genes: HALDL1_RS08815

112. isohexadecanoyl-CDPdiacylglycerol:sn-glycerol-3-phosphate 3-phosphatidyltransferase (rxn10264_c0), EC 2.7.8.5
   Glycerol-3-phosphate + CDP-1,2-diisohexadecanoylglycerol <=> CMP + Diisohexadecanoylphosphatidylglycerophosphate  (cytosol)
   Genes: HALDL1_RS09310

113. Ferrocytochrome-c:oxygen oxidoreductase (rxn00058_c0), EC 1.7.2.1, 1.9.3.1
   O2 + 4 H+ + 4 Cytochrome c2+ <=> 2 H2O + 4 Cytochrome c3+  (cytosol)
   Genes: (coxB [HALDL1_RS11130] and coxB [HALDL1_RS05735]) or (ctaD [HALDL1_RS05700] and HALDL1_RS11135) or HALDL1_RS05725
   KEGG R00081

114. aldehyde dehydrogenase (aminoacetaldehyde, NAD) (rxn05735_c0)
   H2O + NAD + Aminoacetaldehyde => NADH + Glycine + 2 H+  (cytosol)
   Genes: HALDL1_RS13635 and HALDL1_RS01125 and HALDL1_RS10470 and HALDL1_RS13575 and HALDL1_RS08385

115. aminopeptidase (rxn12643_c0), EC 3.4.13.18
   H2O + Ala-Leu => L-Alanine + L-Leucine  (cytosol)
   Genes: map [HALDL1_RS12395] or HALDL1_RS07750

116. FACOAL170(anteiso) (rxn05251_c0), EC 6.2.1.3
   ATP + CoA + fa12 => PPi + AMP + fa12coa  (cytosol)
   Genes: HALDL1_RS03145 and HALDL1_RS08550 and HALDL1_RS08625 and HALDL1_RS08330 and HALDL1_RS13220

117. Protein biosynthesis (rxn13782_c0)
   => Protein biosynthesis  (cytosol)
   Genes: HALDL1_RS00775 and gatB [HALDL1_RS04155] and hisS [HALDL1_RS12965] and argS [HALDL1_RS13610] and cysS [HALDL1_RS08970] and metG [HALDL1_RS04085] and pheT [HALDL1_RS00925] and HALDL1_RS09425 and gatA [HALDL1_RS06920] and HALDL1_RS06180 and thrS [HALDL1_RS12245] and HALDL1_RS09830 and serS [HALDL1_RS13235] and aspS [HALDL1_RS04725] and alaS [HALDL1_RS00470] and HALDL1_RS00920 and HALDL1_RS10840 and aspS [HALDL1_RS03740] and ileS [HALDL1_RS14075] and HALDL1_RS00915 and HALDL1_RS01280 and leuS [HALDL1_RS00845] and gatC [HALDL1_RS06925] and HALDL1_RS00815

118. 12-methyl-tridecanoyl-ACP:malonyl-[acyl-carrier-protein] C-acyltransferase (decarboxylating) (rxn05429_c0), EC 2.3.1.0
   Malonyl-acyl-carrierprotein- + 12-methyl-tridecanoyl-ACP => CO2 + ACP + 14-methyl-3-oxo-pentadecanoyl-ACP  (cytosol)
   Genes: HALDL1_RS08365

119. 14-methyl-3-oxo-pentadecanoyl-ACP:NADP+ oxidoreductase (rxn05430_c0), EC 1.1.1.0
   NADPH + H+ + 14-methyl-3-oxo-pentadecanoyl-ACP <=> NADP + 14-methyl-3-hydroxy-pentadecanoyl-ACP  (cytosol)
   Genes: HALDL1_RS08450 and HALDL1_RS09325 and HALDL1_RS02990 and HALDL1_RS08630 and HALDL1_RS03240 and HALDL1_RS09440 and HALDL1_RS13580 and HALDL1_RS09445

120. acyl-CoA dehydrogenase (decanoyl-CoA) (rxn10012_c0)
   NADH + H+ + (2E)-Decenoyl-CoA => NAD + Decanoyl-CoA  (cytosol)
   Genes: HALDL1_RS06505 and HALDL1_RS07665 and HALDL1_RS05805 and HALDL1_RS10435

121. 2-methylpropionyl-ACP:malonyl-[acyl-carrier-protein] C-acyltransferase (decarboxylating) (rxn05409_c0), EC 2.3.1.0
   Malonyl-acyl-carrierprotein- + isobutyryl-ACP => CO2 + ACP + 4-methyl-3-oxo-pentanoyl-ACP  (cytosol)
   Genes: HALDL1_RS08365

122. 4-methyl-3-oxo-pentanoyl-ACP:NADP+ oxidoreductase (rxn05410_c0), EC 1.1.1.0
   NADPH + H+ + 4-methyl-3-oxo-pentanoyl-ACP <=> NADP + 4-methyl-3-hydroxy-pentanoyl-ACP  (cytosol)
   Genes: HALDL1_RS08450 and HALDL1_RS09325 and HALDL1_RS02990 and HALDL1_RS08630 and HALDL1_RS03240 and HALDL1_RS09440 and HALDL1_RS13580 and HALDL1_RS09445

123. 2-Acetolactate methylmutase (rxn02187_c0), EC 5.4.99.3
   ALCTT <=> 2-Oxo-3-hydroxyisovalerate  (cytosol)
   Genes: ilvC [HALDL1_RS12035]
   KEGG R03052

124. 3-Oxooctodecanoyl-ACP:malonyl-[acyl-carrier-protein] C-acyltransferase (decarboxylating) (rxn05460_c0), EC 2.3.1.0
   hexadecanoyl-acp + Malonyl-acyl-carrierprotein- => CO2 + ACP + 3-Oxooctodecanoyl-ACP  (cytosol)
   Genes: HALDL1_RS08365

125. 3-Hydroxyoctodecanoyl-ACP:NADP+ oxidoreductase (rxn05461_c0), EC 1.1.1.0
   NADPH + H+ + 3-Oxooctodecanoyl-ACP <=> NADP + 3-Hydroxyoctodecanoyl-ACP  (cytosol)
   Genes: HALDL1_RS08450 and HALDL1_RS09325 and HALDL1_RS02990 and HALDL1_RS08630 and HALDL1_RS03240 and HALDL1_RS09440 and HALDL1_RS13580 and HALDL1_RS09445

126. rxn04132 (rxn04132_c0)
   H2O + 5-Hydroxyisourate => CO2 + H+ + (R)-Allantoin  (cytosol)
   KEGG R06063

127. FACOAL140(ISO) (rxn05247_c0), EC 6.2.1.3
   ATP + CoA + fa1 => PPi + AMP + fa1coa  (cytosol)
   Genes: HALDL1_RS08550 and HALDL1_RS03145 and HALDL1_RS08625 and HALDL1_RS08330 and HALDL1_RS13220

128. isopentadecanoyl-CDPdiacylglycerol-serine O-phosphatidyltransferase (rxn10229_c0), EC 2.7.8.8
   L-Serine + CDP-1,2-diisopentadecanoylglycerol => CMP + 2 H+ + Diisopentadecanoylphosphatidylserine  (cytosol)
   Genes: HALDL1_RS06535

129. isopentadecanoyl-phosphatidylserine decarboxylase (rxn10235_c0), EC 4.1.1.65
   2 H+ + Diisopentadecanoylphosphatidylserine <=> CO2 + Diisopentadecanoylphosphatidylethanolamine  (cytosol)
   Genes: HALDL1_RS00670

130. malonate carboxy-lyase (biotin-independent/biotin-dependent) (rxn12206_c0), EC 4.1.1.88, 4.1.1.89
   H+ + Malonate => CO2 + Acetate  (cytosol)
   Genes: HALDL1_RS10650
   KEGG R09483

131. 4a-hydroxytetrahydrobiopterin hydro-lyase (rxn03236_c0), EC 4.2.1.96
   4a-Hydroxytetrahydrobiopterin <=> H2O + Dihydrobiopterin  (cytosol)
   Genes: HALDL1_RS11910
   KEGG R04734

132. FACOAL170(ISO) (rxn05252_c0), EC 6.2.1.3
   ATP + CoA + fa11 => PPi + AMP + fa11coa  (cytosol)
   Genes: HALDL1_RS03145 and HALDL1_RS08550 and HALDL1_RS08625 and HALDL1_RS08330 and HALDL1_RS13220

133. D-glucose-6-phosphate aldose-ketose-isomerase (rxn00558_c0), EC 5.3.1.9
   D-glucose-6-phosphate <=> D-fructose-6-phosphate  (cytosol)
   Genes: HALDL1_RS12905
   KEGG R00771

134. diphosphate:D-fructose-6-phosphate 1-phosphotransferase (rxn00551_c0), EC 2.7.1.90
   PPi + D-fructose-6-phosphate => Phosphate + H+ + D-fructose-1,6-bisphosphate  (cytosol)
   KEGG R00764

135. FACOAL150(ISO) (rxn05249_c0), EC 6.2.1.3
   ATP + CoA + fa3 => PPi + AMP + fa3coa  (cytosol)
   Genes: HALDL1_RS03145 and HALDL1_RS08550 and HALDL1_RS08625 and HALDL1_RS08330 and HALDL1_RS13220

136. Dihydrolipoamide:NAD+ oxidoreductase (rxn01241_c0), EC 1.8.1.4
   NAD + Dihydrolipoamide <=> NADH + H+ + Lipoamide  (cytosol)
   Genes: (HALDL1_RS03730 and HALDL1_RS02880 and lpdA [HALDL1_RS00860]) or lpdA [HALDL1_RS03010] or lpdA [HALDL1_RS00860]
   KEGG R01698

137. acyl-CoA dehydrogenase (dodecanoyl-CoA) (rxn10013_c0)
   NADH + H+ + (2E)-Dodecenoyl-CoA => NAD + Lauroyl-CoA  (cytosol)
   Genes: HALDL1_RS06505 and HALDL1_RS07665 and HALDL1_RS05805 and HALDL1_RS10435

138. rxn04133 (rxn04133_c0)
   H2O + 5-Hydroxyisourate => CO2 + H+ + Allantoin  (cytosol)
   KEGG R06064

139. Nitrogen:(NAD) oxidoreductase (N2O-forming) (rxn11937_c0), EC 1.7.99.6
   NADH + H+ + Nitrous oxide => H2O + NAD + N2  (cytosol)
   Genes: nosZ [HALDL1_RS01090]

140. 8-methyl-nonanoyl-ACP:malonyl-[acyl-carrier-protein] C-acyltransferase (decarboxylating) (rxn05421_c0), EC 2.3.1.0
   Malonyl-acyl-carrierprotein- + 8-methyl-nonanoyl-ACP => CO2 + ACP + 10-methyl-3-oxo-undecanoyl-ACP  (cytosol)
   Genes: HALDL1_RS08365

141. 10-methyl-3-oxo-undecanoyl-ACP:NADP+ oxidoreductase (rxn05422_c0), EC 1.1.1.0
   NADPH + H+ + 10-methyl-3-oxo-undecanoyl-ACP <=> NADP + 10-methyl-3-hydroxy-undecanoyl-ACP  (cytosol)
   Genes: HALDL1_RS08450 and HALDL1_RS09325 and HALDL1_RS02990 and HALDL1_RS08630 and HALDL1_RS03240 and HALDL1_RS09440 and HALDL1_RS13580 and HALDL1_RS09445

142. isotetradecanoyl-CDPdiacylglycerol:sn-glycerol-3-phosphate 3-phosphatidyltransferase (rxn10261_c0), EC 2.7.8.5
   Glycerol-3-phosphate + CDP-1,2-diisotetradecanoylglycerol <=> CMP + Diisotetradecanoylphosphatidylglycerophosphate  (cytosol)
   Genes: HALDL1_RS09310

143. 2-Methylpropanoyl-CoA:oxygen 2,3-oxidoreductase (rxn01923_c0), EC 1.3.99.2
   O2 + 2 Isobutyryl-CoA => 2 H2O + 2 Methacrylyl-CoA  (cytosol)
   Genes: HALDL1_RS09370 and HALDL1_RS09455 and HALDL1_RS03170

144. 10-methyl-undecanoyl-ACP:malonyl-[acyl-carrier-protein] C-acyltransferase (decarboxylating) (rxn05425_c0), EC 2.3.1.0
   Malonyl-acyl-carrierprotein- + 10-methyl-undecanoyl-ACP => CO2 + ACP + 12-methyl-3-oxo-tridecanoyl-ACP  (cytosol)
   Genes: HALDL1_RS08365

145. 12-methyl-3-oxo-tridecanoyl-ACP:NADP+ oxidoreductase (rxn05426_c0), EC 1.1.1.0
   NADPH + H+ + 12-methyl-3-oxo-tridecanoyl-ACP <=> NADP + 12-methyl-3-hydroxy-tridecanoyl-ACP  (cytosol)
   Genes: HALDL1_RS08450 and HALDL1_RS09325 and HALDL1_RS02990 and HALDL1_RS08630 and HALDL1_RS03240 and HALDL1_RS09440 and HALDL1_RS13580 and HALDL1_RS09445

146. 4-hydroxy-benzyl-alcohol dehydrogenase (rxn12239_c0)
   NAD + 4-Hydroxy-benzylalcohol => NADH + H+ + p-Hydroxybenzaldehyde  (cytosol)

147. stearoyl-1-acylglycerol-3-phosphate O-acyltransferase (rxn10213_c0), EC 2.3.1.51
   H+ + strcoa + 1-octadecanoyl-sn-glycerol 3-phosphate => CoA + 1,2-dioctadecanoyl-sn-glycerol 3-phosphate  (cytosol)

148. stearoyl-cardiolipin synthase (rxn10336_c0)
   2 Phosphatidylglycerol dioctadecanoyl => Glycerol + Stearoylcardiolipin (B. subtilis)  (cytosol)

149. rxn12008 (rxn12008_c0), EC 2.5.1.-
   Isopentenyldiphosphate + all-trans-Heptaprenyl diphosphate => PPi + H+ + Farnesylfarnesylgeraniol  (cytosol)
   KEGG R05611

150. 2-octaprenylphenol hydroxylase (rxn12225_c0)
   O2 + 2 2-Octaprenylphenol => 2 2-Octaprenyl-6-hydroxyphenol  (cytosol)

151. Ethanolamine:oxygen oxidoreductase (deaminating) (rxn01072_c0), EC 1.4.3.8
   NH3 + H2O2 + Glycolaldehyde => H2O + O2 + Aminoethanol  (cytosol)
   KEGG R01469

152. 2-octaprenyl-6-methoxyphenol hydroxylase (rxn12224_c0)
   O2 + 2-Octaprenyl-6-methoxyphenol => H2O + 2-Octaprenyl-6-methoxy-1,4-benzoquinone  (cytosol)

153. S-Adenosyl-L-methionine hydrolase (rxn00125_c0), EC 3.3.1.2
   H+ + 5-Methylthioadenosine + L-Homoserine => H2O + S-Adenosyl-L-methionine  (cytosol)
   KEGG R00175

154. Methyltransferase (rxn11944_c0), EC 2.1.1.-
   S-Adenosyl-L-methionine + Tetrahydropteroyltri-L-glutamate => S-Adenosyl-homocysteine + H+ + 5-Methyltetrahydropteroyltri-L-glutamate  (cytosol)
   Genes: HALDL1_RS09905 and HALDL1_RS09900

155. rxn12060 (rxn12060_c0)
   2 S-Adenosyl-homocysteine + 2 H+ + Theophylline => 2 S-Adenosyl-L-methionine + XAN  (cytosol)
   KEGG R08410

156. 2-dehydropantoate formaldehyde-lyase (3-methyl-2-oxobutanoate-forming) (rxn00905_c0), EC 2.1.2.11, 4.1.2.12
   Formaldehyde + 3-Methyl-2-oxobutanoate => 2-Dehydropantoate  (cytosol)
   KEGG R01216

157. coproporphyrinogen oxidase (rxn12220_c0)
   2 O2 + 2 H+ + CoproporphyrinogenIII => 2 CO2 + 2 H2O2 + ProtoporphyrinogenIX  (cytosol)

158. peptide-methionine:thioredoxin-disulfide S-oxidoreductase (rxn07438_c0), EC 1.8.4.12
   H2O + trdox + Peptide-L-methionine <=> trdrd + Peptide-L-methionine (R)-S-oxide  (cytosol)
   Genes: msrB [HALDL1_RS09520]
   KEGG R07607

159. hydrogen peroxide reductase (thioredoxin) (rxn09296_c0), EC 1.11.1.-
   H2O2 + trdrd => 2 H2O + trdox  (cytosol)
   Genes: trxA [HALDL1_RS07605] and HALDL1_RS01500

160. 2-Acetolactate pyruvate-lyase (carboxylating) (rxn02185_c0), EC 2.2.1.6
   TPP + ALCTT <=> Pyruvate + 2-Hydroxyethyl-ThPP  (cytosol)
   Genes: ilvB [HALDL1_RS12025] and ilvN [HALDL1_RS12030]
   KEGG R03050

161. (S)-2-Aceto-2-hydroxybutanoate pyruvate-lyase (carboxylating) (rxn03194_c0), EC 2.2.1.6
   2-Oxobutyrate + 2-Hydroxyethyl-ThPP <=> TPP + 2-Aceto-2-hydroxybutanoate  (cytosol)
   Genes: ilvB [HALDL1_RS12025] and ilvN [HALDL1_RS12030]
   KEGG R04673